Organism: Nitrosopumilus maritimus SCM1, genome GCF_000018465.1 (Nitrososphaerota); 5 of 16 orthologous groups of one pathway present.

- RsmA, 16S rRNA A1518 and A1519 N6-dimethyltransferase RsmA/KsgA/DIM1 (COG0030; EC 2.1.1.182): NMAR_RS07405 (WP_012215764.1, 234 aa)
- Nop10, rRNA maturation protein Nop10 (COG2260): NMAR_RS00395 (WP_012214463.1, 51 aa)
- Tsr3, rRNA processing protein Tsr3, pseudoU aminocarboxypropyltransferase (COG2042; EC 2.5.1.-): NMAR_RS03300 (WP_012215000.1, 163 aa)
- GAR1, rRNA processing protein Gar1 (COG3277): NMAR_RS02770 (WP_148680053.1, 89 aa)
- RlmE, 16S rRNA U1369 methylase RlmE/FtsJ (COG0293): NMAR_RS07475 (WP_012215778.1, 197 aa)
Not found in this genome: RsmB (COG0144), RsmC (COG2813), RsmD (COG0742), RsmE (COG1385), RsmG (COG0357), RmsH (COG0275), RsmI (COG0313), RimM (COG0806), RsuA (COG1187), IMP4 (COG2136), YbeY (COG0319)

Pathway or system: 16S rRNA modification.
